Dimethylallyl diphosphate biosynthesis in Parapedobacter luteus

Class: Isoprenoid biosynthesis. Proteins placed by automatic annotation (unreviewed entries).

Other members. Genes: SAMN05660226_02521 (A0A1T5D0J0)
